Pathway: Exopolysaccharide biosynthesis - Cupriavidus taiwanensis
KEGG pathway cti00543
Organism: Cupriavidus taiwanensis (Prokaryotes > Bacteria > Betaproteobacteria > Cupriavidus)
Genes are placed on KEGG's reference pathway by orthology. The organism may not use every step.
Class: Metabolism > Glycan biosynthesis and metabolism

Extracellular polysaccharides or exopolysaccharides (EPS) are diverse macromolecules synthesized by microorganisms and secreted into the surrounding environment. Major parts of biofilms for bacterial communities are formed by exopolysaccharides, such as colonic acid, alginate, Psl polysaccharide, poly-N-acetyl-glucosamine and vibrio polysaccharide. Other examples of EPSs include amylovoran and stewartan in plant-pathogenic bacteria, as well as industrially used xanthan.

Genes
  wcaI (RALTA_B0039): colanic acid biosynthesis, glycosyl transferase [K03208]
  RALTA_B0030: putative maltose O-acetyltransferase [K03818; EC 2.3.1.-]
  cysE (RALTA_A1194): O-ACETYLSERINE SYNTHASE (SERINE ACETYLTRANSFERASE) [K00640; EC 2.3.1.30]
  RALTA_B2142: conserved hypothetical protein [K00640; EC 2.3.1.30]
  RALTA_A0659: putative acyltransferase [K16568]
  RALTA_A1829: putative acyltransferase [K16568]
